# Hormone signaling - Triticum aestivum (bread wheat)
KEGG pathway taes04081
Organism: Triticum aestivum (bread wheat) (Eukaryotes > Plants > Monocots > Grass family)
Derived from the reference map by orthology, which does not show that the pathway is active here.
Class: Environmental Information Processing > Signaling molecules and interaction

Genes
  123087321: guanine nucleotide-binding protein subunit beta [K04536]
  123038734: heptahelical transmembrane protein 4-like [K07297]
  123038735: heptahelical transmembrane protein 4-like [K07297]
  123039937: heptahelical transmembrane protein 4-like [K07297]
  123055452: heptahelical transmembrane protein 4-like [K07297]
  123097029: heptahelical transmembrane protein 4-like [K07297]
  123119893: heptahelical transmembrane protein 4-like isoform X1 [K07297]
  123149545: heptahelical transmembrane protein ADIPOR1-like [K07297]
  123160048: heptahelical transmembrane protein ADIPOR1-like [K07297]
  123166635: heptahelical transmembrane protein ADIPOR2-like [K07297]
  123093608: solute carrier family 40 member 1-like [K14685]
  123100473: solute carrier family 40 member 1-like [K14685]
  123108304: solute carrier family 40 member 1-like [K14685]
  123151714: solute carrier family 40 member 1-like [K14685]
  123162744: solute carrier family 40 member 1-like isoform X1 [K14685]
  123166198: solute carrier family 40 member 1-like [K14685]
